Clusters of the STRING functional association network
Organism: Callithrix jacchus

Mixed, incl. Heterochromatin assembly by small RNA, and PLAC8 family: FAM172A, PLAC8L1, ENSCJAP00000068956, LOC100387883, ENSCJAP00000072339, MARVELD3, LOC100403556
KHDRBS, Qua1 domain, and Histone H4-R3 methylation: KHDRBS3, KHDRBS1, LRRC7, ENSCJAP00000057718, ENSCJAP00000078228, ENSCJAP00000078795
Mixed, incl. Placenta-specific protein 9, and Melatonin receptor family: GPR180, ENSCJAP00000067933, GPR50, ENSCJAP00000072621, ENSCJAP00000073213, ENSCJAP00000073388, ENSCJAP00000074189, ENSCJAP00000077781
KRAB domain superfamily, and Olfactory transduction: ZNF548, LOC100415497, C11orf94, ZNF550, OR2A14
Mostly uncharacterized, incl. Ooplasm, and FAM124 family: SERPINE3, ADAMTS15, RCN2, TNFRSF21, FAM124B, RNF180, CDH22, CCDC157, GMFG, SCAPER, ADRA2B, ANKRD29, GPBP1, ENSCJAP00000072089, PARM1, FPR1, TMEM241
Mostly uncharacterized, incl. Ooplasm, and FAM124 family: SERPINE3, ADAMTS15, RCN2, TNFRSF21, FAM124B, CDH22, CCDC157, SCAPER, ADRA2B, ANKRD29, PARM1, TMEM241
Mixed, incl. Oligodendrocyte apoptotic process, and alpha2-adrenergic receptor activity: TNFRSF21, CDH22, ADRA2B, ANKRD29, PARM1, TMEM241
Mixed, incl. Ooplasm, and FAM124 family: SERPINE3, ADAMTS15, RCN2, FAM124B, CCDC157, SCAPER
Mixed, incl. Vasculin family, and Glia maturation factor: RNF180, GMFG, GPBP1, ENSCJAP00000072089, FPR1
Mixed, incl. Domain of unknown function (DUF4599), and Protein FAM221A/B: F7HBH3_CALJA, ZBTB5, ZNF639, FNDC8, TMEM202, OR4D5, OR4D9, OR4D10, ZNF585B, ENSCJAP00000074479, FAM221B
Positive regulation by host of viral transcription, and Olfactory receptor: ZBTB5, ZNF639, OR4D5, OR4D9, OR4D10, ZNF585B
Protein FAM221A/B, and Domain of unknown function (DUF4599): F7HBH3_CALJA, FNDC8, TMEM202, ENSCJAP00000074479, FAM221B
Mixed, incl. Domain of unknown function (DUF1897), and Grb2-Sos complex: FUBP1, KIAA0907, PUF60, KHSRP, ENSCJAP00000075780, FUBP3
Mostly uncharacterized, incl. Abr/Bcr, and TMEM151 family: ADGRF3, TMEM151A, FBXO41, CDKL1, FHL2, F7DDG2_CALJA, BCR, OR4F15, C4orf17, OR2Z1, ZNF518B, F7IG05_CALJA, SH2D5, C3orf84, PCDHB1, TMEM253, CTXN1, ABR, FEV, PRADC1, ENSCJAP00000069680
Mixed, incl. Abr/Bcr, and TMEM151 family: TMEM151A, FBXO41, BCR, OR2Z1, SH2D5, C3orf84, TMEM253, CTXN1, ABR, FEV, PRADC1
Abr/Bcr, and Cortexin: BCR, SH2D5, CTXN1, ABR, FEV
Mixed, incl. Atrial cardiac muscle cell development, and Centrosome-associated N terminus: CDKL1, FHL2, F7DDG2_CALJA, ZNF518B, PCDHB1, ENSCJAP00000069680
Mixed, incl. HUWE1-associated protein modifying stress responses, and Coiled-coil domain of unknown function: LOC389895, ZNF16, LOC100393949, F7G6S5_CALJA, LOC100406515, LOC100407609, FBXL21P, ENSCJAP00000068809, ENSCJAP00000070840, ZNF34
Mixed, incl. HUWE1-associated protein modifying stress responses, and Coiled-coil domain of unknown function: LOC389895, LOC100393949, LOC100407609, FBXL21P, ENSCJAP00000070840
Mixed, incl. MyoD family inhibitor, and Behavioral response to pain: OR1J4, OR1J2, PIRT, AKAIN1, SMCO3, MDFIC2, CCDC172
Mostly uncharacterized, incl. Acyl chain remodelling of PC, and Endoribonuclease XendoU: NECAB1, NIM1K, STARD8, FNDC7, PHF6, AARD, CRP, LUZP2, PLA2G2E, F6PY39_CALJA, COA5, SPNS2, COA1, GPR26, MINDY3, CLEC19A, TASOR, PAMR1, CBLN4, ENDOU, NRN1L, PNPLA8, PDZRN4, SYT10, F6VD45_CALJA, GBX1, PLA2G4D, JMJD7, F7IT42_CALJA, OR52N2, GPR101, PPHLN1, PGLYRP4, GALNT14, RBMS1, PLAC1, NEUROD4, ENSCJAP00000053737, MGP, OVCH1, GGACT, PCP4L1, RPRML, HPSE, TRIB2, OR52N4, SYT17, SELENOW, ENSCJAP00000066545, GPR146, ENSCJAP00000074121, COL25A1, ENSCJAP00000074596, THSD7B, TAFA1
Mostly uncharacterized, incl. Endoribonuclease XendoU, and Synaptotagmin: NECAB1, STARD8, FNDC7, AARD, LUZP2, F6PY39_CALJA, SPNS2, MINDY3, CLEC19A, PAMR1, CBLN4, ENDOU, PDZRN4, SYT10, F6VD45_CALJA, GBX1, OR52N2, GPR101, PGLYRP4, GALNT14, RBMS1, NEUROD4, ENSCJAP00000053737, MGP, OVCH1, GGACT, HPSE, TRIB2, OR52N4, SYT17, ENSCJAP00000066545, COL25A1, ENSCJAP00000074596, THSD7B, TAFA1
Mostly uncharacterized, incl. Endoribonuclease XendoU, and Synaptotagmin: FNDC7, LUZP2, SPNS2, MINDY3, CLEC19A, PAMR1, ENDOU, PDZRN4, SYT10, OR52N2, GPR101, PGLYRP4, GALNT14, ENSCJAP00000053737, MGP, OVCH1, GGACT, TRIB2, OR52N4, SYT17, ENSCJAP00000066545, COL25A1, ENSCJAP00000074596, THSD7B, TAFA1
Mostly uncharacterized, incl. Synaptotagmin, and Protein spinster-like: FNDC7, LUZP2, SPNS2, CLEC19A, PDZRN4, SYT10, OR52N2, GPR101, PGLYRP4, GALNT14, ENSCJAP00000053737, MGP, OVCH1, TRIB2, OR52N4, SYT17, COL25A1, THSD7B, TAFA1
Mostly uncharacterized, incl. Protein spinster-like, and Gamma-carboxyglutamic acid: LUZP2, SPNS2, PDZRN4, SYT10, GPR101, PGLYRP4, GALNT14, MGP, COL25A1, THSD7B, TAFA1
Mixed, incl. Protein spinster-like, and Chemokine-like protein TAFA: LUZP2, SPNS2, PDZRN4, GPR101, GALNT14, TAFA1
Mixed, incl. Enhancer of rudimentary, and DBIRD complex: ZNF326, BCLAF1, ERH, SAFB, LOC103796106, ENSCJAP00000069792
Mixed, incl. Pseudokinase tribbles family/serine-threonine-protein kinase 40, and Intrinsic Pathway of Fibrin Clot Formation: OR52N2, ENSCJAP00000053737, OVCH1, TRIB2, OR52N4
Mixed, incl. Endoribonuclease XendoU, and Deubiquitinating enzyme MINDY-3/4: MINDY3, PAMR1, ENDOU, GGACT, ENSCJAP00000066545, ENSCJAP00000074596
Mixed, incl. Kinin cascade, and MSSP-1, RNA recognition motif 1: NECAB1, STARD8, F6PY39_CALJA, CBLN4, RBMS1, HPSE
Mixed, incl. Acyl chain remodelling of PC, and Reprimo family: NIM1K, PHF6, CRP, PLA2G2E, COA5, COA1, GPR26, TASOR, NRN1L, PNPLA8, PLA2G4D, JMJD7, F7IT42_CALJA, PPHLN1, PLAC1, PCP4L1, RPRML, SELENOW, GPR146, ENSCJAP00000074121
Mixed, incl. Protein localization to heterochromatin, and Phospholipase A2: CRP, PLA2G2E, COA5, COA1, TASOR, PNPLA8, JMJD7, F7IT42_CALJA, PPHLN1, SELENOW, ENSCJAP00000074121
Protein localization to heterochromatin, and Cytochrome oxidase complex assembly protein 1: COA5, COA1, TASOR, PNPLA8, PPHLN1
Mixed, incl. Lysophospholipase, catalytic domain, and G-protein coupled estrogen receptor 1-like: NIM1K, GPR26, PLA2G4D, PCP4L1, GPR146
Mixed, incl. Mig-6 domain, and Argonaute hook: OR10G2, H9KXW4_CALJA, TNRC6B, ERRFI1, FAM83F
Mixed, incl. Thymosin beta actin-binding motif., and Gamma-glutamyl-peptidase activity: RNF214, LOC100388583, CCDC166, ENSCJAP00000053406, SH3BGRL3, PRRT1B, F7HV51_CALJA, ENSCJAP00000069948, ENSCJAP00000070472, LOC100895325, ENSCJAP00000073703, ENSCJAP00000074215, ENSCJAP00000074781, ENSCJAP00000079098
Thymosin beta actin-binding motif., and SH3-binding, glutamic acid-rich protein: LOC100388583, ENSCJAP00000053406, SH3BGRL3, F7HV51_CALJA, ENSCJAP00000070472, ENSCJAP00000073703, ENSCJAP00000074215, ENSCJAP00000079098
Mixed, incl. Gamma-glutamyl-peptidase activity, and CD225/Dispanin family: RNF214, CCDC166, PRRT1B, ENSCJAP00000069948, LOC100895325, ENSCJAP00000074781
Mixed, incl. Protein-cysteine S-acyltransferase activity, and DiGeorge syndrome critical region 6 (DGCR6) protein: AGMO, MEOX2, TGIF2, ZDHHC13, OSR1, ZDHHC5, ZDHHC18, F6XKJ8_CALJA, ZDHHC8, TANGO2, PGAP6, DEAF1, TAPT1, TGIF1, ZDHHC4, C7orf26, LOC100410095, ZDHHC17, BCL2L14, DGCR2, ZDHHC21, VAX1, LACE1, ZDHHC1, LOC100412120, SPPL2A, ENSCJAP00000065842, ZNF74, ZDHHC6, ENSCJAP00000071138, GOLGA7, ENSCJAP00000073149, ENSCJAP00000074344, ENSCJAP00000074779, ENSCJAP00000076367
Protein-cysteine S-acyltransferase activity, and DiGeorge syndrome critical region 6 (DGCR6) protein: ZDHHC5, ZDHHC18, F6XKJ8_CALJA, ZDHHC8, TANGO2, PGAP6, ZDHHC4, C7orf26, LOC100410095, ZDHHC17, DGCR2, ZDHHC21, LACE1, ZDHHC1, SPPL2A, ENSCJAP00000065842, ZNF74, ZDHHC6, ENSCJAP00000071138, GOLGA7, ENSCJAP00000073149, ENSCJAP00000074344, ENSCJAP00000074779, ENSCJAP00000076367
